Adenosylcobalamin biosynthesis in Syntrophothermus lipocalidus DSM 12680

Class: Cofactor biosynthesis. Proteins placed by automatic annotation (unreviewed entries).

Sub-pathway: cob(II)yrinate a,c-diamide from sirohydrochlorin (anaerobic route)
Step 6 of 10: cobalt-precorrin-5B (C(1))-methyltransferase (EC 2.1.1.195). Genes: cbiD (Slip_0925, D7CLW9)
  Co-precorrin-5B + S-adenosyl-L-methionine = Co-precorrin-6A + S-adenosyl-L-homocysteine [RHEA:26285]
Step 10 of 10: cobyrinate a,c-diamide synthase (glutamine-hydrolyzing) (EC 6.3.5.11). Genes: cbiA (Slip_0934, D7CLX8)
  cob(II)yrinate + 2 L-glutamine + 2 ATP + 2 H2O = cob(II)yrinate a,c diamide + 2 L-glutamate + 2 ADP + 2 phosphate + 2 H(+) [RHEA:26289]

Sub-pathway: adenosylcobalamin from cob(II)yrinate a,c-diamide
Step 5 of 7: adenosylcobinamide-phosphate guanylyltransferase (EC 2.7.7.62); adenosylcobinamide kinase (EC 2.7.1.156). Genes: Slip_2105 (D7CIX3)
  adenosylcob(III)inamide phosphate + GTP + H(+) = adenosylcob(III)inamide-GDP + diphosphate [RHEA:22712]
  adenosylcob(III)inamide + ATP = adenosylcob(III)inamide phosphate + ADP + H(+) [RHEA:15769]
  adenosylcob(III)inamide + GTP = adenosylcob(III)inamide phosphate + GDP + H(+) [RHEA:15765]
Step 7 of 7: adenosylcobinamide-GDP ribazoletransferase (EC 2.7.8.26). Genes: cobS (Slip_1714, D7CP37)
  alpha-ribazole + adenosylcob(III)inamide-GDP = adenosylcob(III)alamin + GMP + H(+) [RHEA:16049]
  alpha-ribazole 5'-phosphate + adenosylcob(III)inamide-GDP = adenosylcob(III)alamin 5'-phosphate + GMP + H(+) [RHEA:23560]

Not placed at a step:
Other members. Genes: cobD (Slip_2106, D7CIX4), cobQ (Slip_2107, D7CIX5), Slip_0920 (D7CLW5), Slip_0921 (D7CLW6), Slip_0923 (D7CLW8), Slip_0926 (D7CLX0), Slip_0927 (D7CLX1), cbiN (Slip_0931, D7CLX5), cbiM (Slip_0932, D7CLX6)
